A KEGG organism pathway
Organism: Tuanshanicoccus lijuaniae (Prokaryotes > Bacteria > Bacilli > Tuanshanicoccus)
Derived from the reference map by orthology, which does not show that the pathway is active here.
Only part of this genome's gene assignments is listed here.

[Genes]
xth (I4Q36_07980): exodeoxyribonuclease III [K01142; EC 3.1.11.2]
ligA (I4Q36_06575): DNA ligase (NAD+) [K01972; EC 6.5.1.2]
polA (I4Q36_01375): DNA polymerase I [K02335; EC 2.7.7.7]
mutY (I4Q36_08070): A/G-specific adenine glycosylase [K03575; EC 3.2.2.31]
ung (I4Q36_03620): uracil-DNA glycosylase [K03648; EC 3.2.2.27]
recJ (I4Q36_04110): single-stranded-DNA-specific exonuclease [K07462; EC 3.1.-.-]
mutM (I4Q36_01380): formamidopyrimidine-DNA glycosylase [K10563; EC 3.2.2.23, 4.2.99.18]
nth (I4Q36_05555): endonuclease III [K10773; EC 3.2.2.-, 4.2.99.18]

The pathway described above: Base excision repair - Tuanshanicoccus lijuaniae
KEGG pathway tlj03410
Class: Genetic Information Processing > Replication and repair
